A KEGG organism pathway
Organism: Methylophaga frappieri (Prokaryotes > Bacteria > other Gammaproteobacteria > Methylophaga)
Derived from the reference map by orthology, which does not show that the pathway is active here.
Only part of this genome's gene assignments is listed here.

[Interactions and regulation (reference wiring, genes placed by orthology)]
* C18G peptide activates Q7C_37 [phoQ].
* Q7C_37 [phoQ] activates Q7C_36 [phoP].
* Q7C_1837 [acrA] binds Q7C_1397 [tolC]/Q7C_2291 [tolC].
* Q7C_711 [lpxA] activates KDO2-lipid A.

[Genes]
* Q7C_711: Acyl-(acyl-carrier-protein)--UDP-N-acetylglucosamine O-acyltransferase [K00677; EC 2.3.1.129]
* Q7C_1668: N-acetylmuramoyl-L-alanine amidase [K01448; EC 3.5.1.28]
* Q7C_1837: multidrug/solvent RND membrane fusion protein [K03585]
* Q7C_1614: Periplasmic thiol:disulfide interchange protein DsbA [K03673; EC 1.8.4.15]
* Q7C_425: Serine protease precursor MucD\/AlgY associated with sigma factor RpoE [K04771; EC 3.4.21.107]
* Q7C_673: copper homeostasis protein (lipoprotein) [K06079]
* Q7C_37: Sensor protein PhoQ [K07637; EC 2.7.13.3]
* Q7C_36: two-component system, OmpR family, response regulator PhoP [K07660]
* Q7C_1397: outer membrane protein [K12340]
* Q7C_2291: outer membrane protein [K12340]

Name of this pathway: Cationic antimicrobial peptide (CAMP) resistance - Methylophaga frappieri
KEGG pathway mec01503
Class: Human Diseases > Drug resistance: antimicrobial
